Cell wall organisation > pectin > rhamnogalacturonan I > modification and degradation > glycosyltransferase (MUCI70)
Zea mays, MapMan bin assignment (PLAZA 5.0)

Identifier: 21.3.2.2.5
Parent bin: Cell wall organisation > pectin > rhamnogalacturonan I > modification and degradation

Genes assigned to this bin (3):
- LOC103635853 (Inner membrane protein oxaA)
- LOC100382081 (uncharacterized LOC100382081)
- LOC103635877 (uncharacterized LOC103635877)
